Organism: Martelella radicis. Proteins placed by automatic annotation (unreviewed entries).

Sub-pathway: alpha-ribazole from 5,6-dimethylbenzimidazole
Step 1 of 2: nicotinate-nucleotide--dimethylbenzimidazole phosphoribosyltransferase (EC 2.4.2.21). Genes: cobT (GGR30_001567, A0A7W6KHZ7)
  5,6-dimethylbenzimidazole + nicotinate beta-D-ribonucleotide = alpha-ribazole 5'-phosphate + nicotinate + H(+) [RHEA:11196]

Pathway: alpha-ribazole biosynthesis (nucleoside biosynthesis) in Martelella radicis.
